DTTP biosynthesis in Burkholderia paludis

Class: Pyrimidine metabolism. Proteins placed by automatic annotation (unreviewed entries).

Member: thymidylate synthase (EC 2.1.1.45). Genes: thyA (BPA30113_06718, A0A6J5F8K7)
  dUMP + (6R)-5,10-methylene-5,6,7,8-tetrahydrofolate = 7,8-dihydrofolate + dTMP [RHEA:12104]
